# Protein homeostasis > ubiquitin-proteasome system > membrane-associated protein degradation > CDC48-NPL4-UFD1 chaperone complex > component UFD1

Organism: Avicennia marina
Source: MapMan bin assignment (PLAZA 5.0)

Genes assigned to this bin (2):
- MSTRG.16853
- MSTRG.20038

Identifier: 19.2.4.1.2
Parent bin: Protein homeostasis > ubiquitin-proteasome system > membrane-associated protein degradation > CDC48-NPL4-UFD1 chaperone complex
